# Nitrogen metabolism - Pseudopelagicola sp. nBUS_20
KEGG pathway psnu00910
Organism: Pseudopelagicola sp. nBUS_20
Projected from a reference pathway through KEGG orthologs, so not all of it need apply to this organism.
Only part of this genome's gene assignments is listed here.
Class: Metabolism > Energy metabolism

The biological process of the nitrogen cycle is a complex interplay among different microorganisms catalyzing different reactions, where nitrogen is found in various oxidation states ranging from +5 in nitrate to -3 in ammonia. The core nitrogen cycle involves four reduction pathways and two oxidation pathways. Nitrogen fixation is the process of reducing atmospheric molecular nitrogen to ammonia, a biologically useful reduced form incorporated into amino acids and other vital compounds. The ability of fixing atmospheric nitrogen by the nitrogenase enzyme complex is present in restricted prokaryotes (diazotrophs). The other reduction pathways are assimilatory nitrate reduction and dissimilatory nitrate reduction both for conversion to ammonia, and denitrification. Denitrification is a respiration in which nitrate or nitrite is reduced as a terminal electron acceptor under low oxygen or anoxic conditions, producing gaseous nitrogen compounds (N2, NO and N2O) to the atmosphere. The two oxidation pathways are nitrification and anaerobic ammonium oxidation (anammox). Nitrification is the oxidation of ammonia (NH3) with oxygen into nitrite followed by the oxidation of nitrite into nitrate. The first step is performed by ammonia-oxidizing microorganisms (e.g., Nitrosomonas and Nitrosococcus) and the second step by nitrite-oxidizing microorganisms (e.g., Nitrobacter). Anammox is a biochemical process of oxidizing ammonium (NH4+) into dinitrogen gas (N2) using nitrite as an electron acceptor. It occurs in the anammoxosome, a membrane bound compartment inside the cytoplasm, of anammox bacteria (e.g., Planctomycetes).

## Reactions
Nitrate <=> Nitrite. Nitrite + Acceptor + H2O <=> Nitrate + Reduced acceptor (R00798, EC 1.7.99.-). Catalysed by nitrate reductase (cytochrome): napA (ACMAZE_00175).
Nitrate => Nitrite. 2 Ferrocytochrome + Nitrate <=> 2 Ferricytochrome + Nitrite + H2O (R03071, EC 1.9.6.1). Catalysed by nitrate reductase (cytochrome): napA.
L-Glutamate <=> Ammonia. L-Glutamate + NAD+ + H2O <=> 2-Oxoglutarate + Ammonia + NADH + H+ (R00243, EC 1.4.1.3). Catalysed by glutamate dehydrogenase (NAD(P)+): ACMAZE_06220.
L-Glutamate <=> Ammonia. L-Glutamate + NADP+ + H2O <=> 2-Oxoglutarate + Ammonia + NADPH + H+ (R00248, EC 1.4.1.3). Catalysed by glutamate dehydrogenase (NAD(P)+): ACMAZE_06220.
